MICAL3
Organism: Homo sapiens

Predicted complexes listed under this subunit:
CERKL, MICAL3 [hu.MAP2, hu.MAP3]